TRNA-queuosine biosynthesis in Corallococcus terminator

Class: tRNA modification. Proteins placed by automatic annotation (unreviewed entries).

Member: preQ1 synthase (EC 1.7.1.13). Genes: queF (D7V88_34220, A0A3A8I5M2)
  7-aminomethyl-7-carbaguanine + 2 NADP(+) = 7-cyano-7-carbaguanine + 2 NADPH + 3 H(+) [RHEA:13409]
Member: tRNA-guanosine(34) preQ1 transglycosylase (EC 2.4.2.29). Genes: tgt (D7V88_25710, A0A3A8IXM5), tgt (D7V88_15210, A0A3A8JEK0)
  7-aminomethyl-7-carbaguanine + guanosine(34) in tRNA = 7-aminomethyl-7-carbaguanosine(34) in tRNA + guanine [RHEA:24104]
Member: S-adenosylmethionine:tRNA ribosyltransferase-isomerase (EC 2.4.99.17). Genes: queA (D7V88_25705, A0A3A8IFB4)
  7-aminomethyl-7-carbaguanosine(34) in tRNA + S-adenosyl-L-methionine = epoxyqueuosine(34) in tRNA + adenine + L-methionine + 2 H(+) [RHEA:32155]
